Tetrahydrofolate biosynthesis in Kushneria avicenniae

Class: Cofactor biosynthesis. Proteins placed by automatic annotation (unreviewed entries).

Sub-pathway: 2-amino-4-hydroxy-6-hydroxymethyl-7,8-dihydropteridine diphosphate from 7,8-dihydroneopterin triphosphate
Step 3 of 4: dihydroneopterin aldolase (EC 4.1.2.25); 7,8-dihydroneopterin epimerase (EC 5.1.99.8). Genes: SAMN05421848_1930 (A0A1I1KFJ3)
  7,8-dihydroneopterin = 6-hydroxymethyl-7,8-dihydropterin + glycolaldehyde [RHEA:10540]
  7,8-dihydroneopterin = 7,8-dihydromonapterin [RHEA:45328]

Sub-pathway: 7,8-dihydrofolate from 2-amino-4-hydroxy-6-hydroxymethyl-7,8-dihydropteridine diphosphate and 4-aminobenzoate
Step 1 of 2: dihydropteroate synthase (EC 2.5.1.15). Genes: SAMN05421848_3195 (A0A1I1N7S0)
  (7,8-dihydropterin-6-yl)methyl diphosphate + 4-aminobenzoate = 7,8-dihydropteroate + diphosphate [RHEA:19949]
Step 2 of 2: tetrahydrofolate synthase (EC 6.3.2.17); dihydrofolate synthase (EC 6.3.2.12). Genes: SAMN05421848_0466 (A0A1I1GE05)
  (6S)-5,6,7,8-tetrahydrofolyl-(gamma-L-Glu)(n) + L-glutamate + ATP = (6S)-5,6,7,8-tetrahydrofolyl-(gamma-L-Glu)(n+1) + ADP + phosphate + H(+) [RHEA:10580]
  7,8-dihydropteroate + L-glutamate + ATP = 7,8-dihydrofolate + ADP + phosphate + H(+) [RHEA:23584]
  (6R)-5,10-methylenetetrahydrofolyl-(gamma-L-Glu)(n) + L-glutamate + ATP = (6R)-5,10-methylenetetrahydrofolyl-(gamma-L-Glu)(n+1) + ADP + phosphate + H(+) [RHEA:51912]
  10-formyltetrahydrofolyl-(gamma-L-Glu)(n) + L-glutamate + ATP = 10-formyltetrahydrofolyl-(gamma-L-Glu)(n+1) + ADP + phosphate + H(+) [RHEA:51904]

Sub-pathway: 5,6,7,8-tetrahydrofolate from 7,8-dihydrofolate
Step 1 of 1: dihydrofolate reductase (EC 1.5.1.3). Genes: SAMN05421848_1122 (A0A1I1IJU8)
  (6S)-5,6,7,8-tetrahydrofolate + NADP(+) = 7,8-dihydrofolate + NADPH + H(+) [RHEA:15009]

Not placed at a step:
Other members. Genes: SAMN05421848_1931 (A0A1I1KFL8), SAMN05421848_3179 (A0A1I1MW14)
